DNA replication - Staphylococcus halotolerans
KEGG pathway stam03030
Organism: Staphylococcus halotolerans (Prokaryotes > Bacteria > Bacilli > Staphylococcus)
Projected from a reference pathway through KEGG orthologs, so not all of it need apply to this organism.
Only part of this genome's gene assignments is listed here.
Class: Genetic Information Processing > Replication and repair

A complex network of interacting proteins and enzymes is required for DNA replication. Generally, DNA replication follows a multistep enzymatic pathway. At the DNA replication fork, a DNA helicase (DnaB or MCM complex) precedes the DNA synthetic machinery and unwinds the duplex parental DNA in cooperation with the SSB or RPA. On the leading strand, replication occurs continuously in a 5 to 3 direction, whereas on the lagging strand, DNA replication occurs discontinuously by synthesis and joining of short Okazaki fragments. In prokaryotes, the leading strand replication apparatus consists of a DNA polymerase (pol III core), a sliding clamp (beta), and a clamp loader (gamma delta complex). The DNA primase (DnaG) is needed to form RNA primers. Normally, during replication of the lagging-strand DNA template, an RNA primer is removed either by an RNase H or by the 5 to 3 exonuclease activity of DNA pol I, and the DNA ligase joins the Okazaki fragments. In eukaryotes, three DNA polymerases (alpha, delta, and epsilon) have been identified. DNA primase forms a permanent complex with DNA polymerase alpha. PCNA and RFC function as a clamp and a clamp loader. FEN 1 and RNase H1 remove the RNA from the Okazaki fragments and DNA ligase I joins the DNA.

Genes
- polA (AAB980_001330): DNA polymerase I [K02335; EC 2.7.7.7]
- dnaN (AAB980_009200): DNA polymerase III subunit beta [K02338; EC 2.7.7.7]
